Pathway: Methane metabolism - Methylomonas sp. LW13
KEGG pathway metl00680
Organism: Methylomonas sp. LW13 (Prokaryotes > Bacteria > other Gammaproteobacteria > Methylomonas)
Genes are placed on KEGG's reference pathway by orthology. The organism may not use every step.
Class: Metabolism > Energy metabolism

Methane is metabolized principally by methanotrophs and methanogens in the global carbon cycle. Methanotrophs consume methane as the only source of carbon, while methanogens produce methane as a metabolic byproduct. Methylotrophs, which are microorganisms that can obtain energy for growth by oxidizing one-carbon compounds, such as methanol and methane, are situated between methanotrophs and methanogens. Methanogens can obtain energy for growth by converting a limited number of substrates to methane under anaerobic conditions. Three types of methanogenic pathways are known: CO2 to methane, methanol to methane, and acetate to methane. Methanogens use 2-mercaptoethanesulfonate (CoM; coenzyme M) as the terminal methyl carrier in methanogenesis and have four enzymes for CoM biosynthesis. Coenzyme B-Coenzyme M heterodisulfide reductase (Hdr), requiring for the final reaction steps of methanogenic pathway, is divided into two types: cytoplasmic HdrABC in most methanogens and membrane-bound HdrED in Methanosarcina species. In methanotrophs and methyltrophs methane is oxidized to form formaldehyde, which is at the diverging point for further oxidation to CO2 for energy source and assimilation for biosynthesis. There are three pathways that convert formaldehyde to C2 or C3 compounds: serine pathway, ribulose monophosphate pathway, and xylulose monophosphate pathway. The first two pathways are found in prokaryotes and the third is found in yeast. As a special case of methylotrophs, various amines can be used as carbon sources in trimethylamine metabolism.

Serine biosynthesis, glycerate-3P => serine (module M00020, complete in this genome):
Step 1: 3-Phospho-D-glycerate => 3-Phosphonooxypyruvate. 3-Phospho-D-glycerate + NAD+ <=> 3-Phosphonooxypyruvate + NADH + H+ (R01513, EC 1.1.1.95). Catalysed by D-3-phosphoglycerate dehydrogenase / 2-oxoglutarate reductase: U737_19710.
Step 2: 3-Phosphonooxypyruvate => O-Phospho-L-serine. O-Phospho-L-serine + 2-Oxoglutarate <=> 3-Phosphonooxypyruvate + L-Glutamate (R04173, EC 2.6.1.52). Catalysed by phosphoserine aminotransferase: serC (U737_14540).
Step 3: O-Phospho-L-serine => L-Serine. O-Phospho-L-serine + H2O <=> L-Serine + Orthophosphate (R00582, EC 3.1.3.3). Catalysed by phosphoserine phosphatase: U737_19705.

Methane oxidation, methanotroph, methane => formaldehyde (module M00174, complete in this genome):
Step 1: Methane => Methanol. Methane + Oxygen + NADH + H+ <=> Methanol + NAD+ + H2O (R01142, EC 1.14.13.25). Catalysed by methane monooxygenase component A alpha chain: U737_00805; methane monooxygenase component A beta chain: U737_00800; methane monooxygenase component A gamma chain: U737_00790; methane monooxygenase regulatory protein B: U737_00795; methane monooxygenase component C: U737_00780; methane monooxygenase component D: mmoD (U737_00785). Alternatively: Methane + Hydroquinone + Oxygen <=> Methanol + Quinone + H2O (R09518, EC 1.14.18.3). Catalysed by methane monooxygenase subunit A: U737_00525, U737_22530; methane/ammonia monooxygenase subunit B: U737_00530, U737_22525; methane/ammonia monooxygenase subunit C: U737_00535, U737_22535.
Step 2: Methanol => Formaldehyde. Methanol + 2 Ferricytochrome cL <=> Formaldehyde + 2 Ferrocytochrome cL + 2 H+ (R01146, EC 1.1.2.10, 1.1.2.7). Catalysed by methanol dehydrogenase (cytochrome c) subunit 1: U737_12050; methanol dehydrogenase (cytochrome c) subunit 2: U737_12035; lanthanide-dependent methanol dehydrogenase: U737_19560.

Formaldehyde assimilation, serine pathway (module M00346, partly present):
Step 1: Glycine => L-Serine. 5,10-Methylenetetrahydrofolate + Glycine + H2O <=> Tetrahydrofolate + L-Serine (R00945, EC 2.1.2.1). Catalysed by glycine hydroxymethyltransferase: U737_08930.
Step 2: L-Serine => Hydroxypyruvate. L-Serine + Glyoxylate <=> Hydroxypyruvate + Glycine (R00588, EC 2.6.1.45). Catalysed by alanine-glyoxylate transaminase / serine-glyoxylate transaminase / serine-pyruvate transaminase: U737_10255.
Step 3: Hydroxypyruvate => D-Glycerate. Reaction R01388. No gene is listed for this step.
Step 4: D-Glycerate => 2-Phospho-D-glycerate. D-Glycerate + ATP <=> 2-Phospho-D-glycerate + ADP (R08572, EC 2.7.1.165). Catalysed by glycerate 2-kinase: U737_08935.
Step 5: 2-Phospho-D-glycerate <=> Phosphoenolpyruvate. 2-Phospho-D-glycerate <=> Phosphoenolpyruvate + H2O (R00658, EC 4.2.1.11). Catalysed by enolase 1/2/3: U737_05695.
Step 6: Phosphoenolpyruvate => Oxaloacetate. Orthophosphate + Oxaloacetate <=> H2O + Phosphoenolpyruvate + CO2 (R00345, EC 4.1.1.31). Catalysed by phosphoenolpyruvate carboxylase: U737_09435.
Step 7: Oxaloacetate => (S)-Malate. (S)-Malate + NAD+ <=> Oxaloacetate + NADH + H+ (R00342, EC 1.1.1.37). Catalysed by malate dehydrogenase: U737_08945.
Step 8: (S)-Malate => L-Malyl-CoA. ATP + (S)-Malate + CoA <=> ADP + Orthophosphate + L-Malyl-CoA (R01256, EC 6.2.1.9). Catalysed by malate-CoA ligase subunit alpha: sucD (U737_10270); malate-CoA ligase subunit beta: U737_10265.
Step 9: L-Malyl-CoA => Glyoxylate. L-Malyl-CoA <=> Acetyl-CoA + Glyoxylate (R00473, EC 4.1.3.24). Catalysed by malyl-CoA/(S)-citramalyl-CoA lyase: U737_10260.
Step 10: Glyoxylate => Glycine. Reaction R00588 (U737_10255), as in step 2 of module M00346.

Methanofuran biosynthesis (module M00935, partly present):
Step 1: D-Glyceraldehyde 3-phosphate => (5-Formylfuran-3-yl)methyl phosphate. (5-Formylfuran-3-yl)methyl phosphate + Orthophosphate + 2 H2O <=> 2 D-Glyceraldehyde 3-phosphate (R10935, EC 4.2.3.153). Catalysed by (5-formylfuran-3-yl)methyl phosphate synthase: U737_08655.
Step 2: (5-Formylfuran-3-yl)methyl phosphate => [5-(Aminomethyl)furan-3-yl]methyl phosphate. Reaction R11038. No gene is listed for this step.
Step 3: [5-(Aminomethyl)furan-3-yl]methyl phosphate => [5-(Aminomethyl)furan-3-yl]methyl diphosphate. [5-(Aminomethyl)furan-3-yl]methyl phosphate + ATP <=> [5-(Aminomethyl)furan-3-yl]methyl diphosphate + ADP (R11039, EC 2.7.4.31). Catalysed by 5-(aminomethyl)-3-furanmethanol phosphate kinase: U737_14780.
Step 4: New starting compound: L-Tyrosine => Tyramine. Reaction R00736. No gene is listed for this step.
Step 5: Tyramine => gamma-Glutamyltyramine. ATP + Tyramine + L-Glutamate <=> ADP + Orthophosphate + gamma-Glutamyltyramine (R10902, EC 6.3.4.24). Catalysed by tyramine---L-glutamate ligase: U737_14795.
Step 6: [5-(Aminomethyl)furan-3-yl]methyl diphosphate + gamma-Glutamyltyramine => (4-{4-[2-(gamma-L-Glutamylamino)ethyl]phenoxymethyl}furan-2-yl)methanamine. [5-(Aminomethyl)furan-3-yl]methyl diphosphate + gamma-Glutamyltyramine <=> (4-{4-[2-(gamma-L-Glutamylamino)ethyl]phenoxymethyl}furan-2-yl)methanamine + Diphosphate (R11040, EC 2.5.1.131). Catalysed by (4-(4-[2-(gamma-L-glutamylamino)ethyl]phenoxymethyl)furan-2-yl)methanamine synthase: U737_14790.

Formaldehyde assimilation, xylulose monophosphate pathway (module M00344, partly present):
Step 1: Formaldehyde => Glycerone. Reaction R01440. No gene is listed for this step.
Step 2: Glycerone => Glycerone phosphate. Reaction R01011. No gene is listed for this step.
Step 3: Glycerone phosphate <=> D-Fructose 1,6-bisphosphate. D-Fructose 1,6-bisphosphate <=> Glycerone phosphate + D-Glyceraldehyde 3-phosphate (R01068, EC 4.1.2.13). Catalysed by fructose-bisphosphate aldolase, class II: U737_17890, U737_22190.
Step 4: D-Fructose 1,6-bisphosphate => D-Fructose 6-phosphate. D-Fructose 1,6-bisphosphate + H2O <=> D-Fructose 6-phosphate + Orthophosphate (R00762, EC 3.1.3.11). Catalysed by fructose-1,6-bisphosphatase I: U737_11375.

Further reactions:
  CO2 => Formylmethanofuran. Formylmethanofuran + 2 Oxidized ferredoxin + H2O <=> Methanofuran + 2 Reduced ferredoxin + CO2 + 2 H+ (R03015, EC 1.2.7.12). Catalysed by formylmethanofuran dehydrogenase subunit A: U737_16710, U737_20585; formylmethanofuran dehydrogenase subunit B: U737_20580; formylmethanofuran dehydrogenase subunit C: U737_20595.
  Formylmethanofuran => 5-Formyl-5,6,7,8-tetrahydromethanopterin. Formylmethanofuran + 5,6,7,8-Tetrahydromethanopterin <=> Methanofuran + 5-Formyl-5,6,7,8-tetrahydromethanopterin (R03390, EC 2.3.1.101). Catalysed by formylmethanofuran--tetrahydromethanopterin N-formyltransferase: fhcD (U737_20590).
  5-Formyl-5,6,7,8-tetrahydromethanopterin <=> 5,10-Methenyltetrahydromethanopterin. 5,10-Methenyltetrahydromethanopterin + H2O <=> 5-Formyl-5,6,7,8-tetrahydromethanopterin + H+ (R03464, EC 3.5.4.27). Catalysed by methenyltetrahydromethanopterin cyclohydrolase: U737_14820.
  Acetate <=> Acetyl phosphate. ATP + Acetate <=> ADP + Acetyl phosphate (R00315, EC 2.7.2.1). Catalysed by acetate kinase: U737_16680.
  Acetyl phosphate <=> Acetyl-CoA. Acetyl-CoA + Orthophosphate <=> CoA + Acetyl phosphate (R00230, EC 2.3.1.8). Catalysed by phosphate acetyltransferase: U737_16670.
  Acetate <=> Acetyl-CoA. ATP + Acetate + CoA <=> AMP + Diphosphate + Acetyl-CoA (R00235, EC 6.2.1.1). Catalysed by acetyl-CoA synthetase: acs (U737_11300).
  (2R)-3-Sulfolactate => 3-Sulfopyruvate. (2R)-3-Sulfolactate + NAD+ <=> 3-Sulfopyruvate + NADH + H+ (R07136, EC 1.1.1.37). Catalysed by malate dehydrogenase: U737_08945.
  D-Ribulose 5-phosphate + Formaldehyde <=> D-arabino-Hex-3-ulose 6-phosphate (R05338, EC 4.1.2.43). Catalysed by 3-hexulose-6-phosphate synthase: hxlA (U737_21900).
  L-Serine => 5,10-Methylenetetrahydromethanopterin. L-Serine + 5,6,7,8-Tetrahydromethanopterin <=> 5,10-Methylenetetrahydromethanopterin + Glycine + H2O (R09099, EC 2.1.2.1). Catalysed by glycine hydroxymethyltransferase: U737_08930.
  5,10-Methylenetetrahydromethanopterin => 5,10-Methenyltetrahydromethanopterin. 5,10-Methylenetetrahydromethanopterin + NADP+ <=> 5,10-Methenyltetrahydromethanopterin + NADPH (R08059, EC 1.5.1.-). Catalysed by methylenetetrahydrofolate/methylenetetrahydromethanopterin dehydrogenase (NADP+): U737_08940; methylene-tetrahydromethanopterin dehydrogenase: U737_17075, U737_17080.
  2-Phospho-D-glycerate <=> 3-Phospho-D-glycerate (R01518, EC 5.4.2.12). Catalysed by 2,3-bisphosphoglycerate-independent phosphoglycerate mutase: U737_21055.
  Formate => CO2. Formate + NAD+ <=> H+ + CO2 + NADH (R00519, EC 1.17.1.9). Catalysed by formate dehydrogenase major subunit: U737_05755; formate dehydrogenase iron-sulfur subunit: U737_05760; formate dehydrogenase subunit delta: U737_05745; formate dehydrogenase subunit gamma: U737_05765.
  Formylmethanofuran => Formate. Formylmethanofuran + H2O <=> Formate + Methanofuran (R08060, EC 1.2.7.12). Catalysed by formylmethanofuran dehydrogenase subunit A: U737_16710, U737_20585; formylmethanofuran dehydrogenase subunit B: U737_20580; formylmethanofuran dehydrogenase subunit C: U737_20595.
  Pyruvate => Phosphoenolpyruvate. ATP + Pyruvate + H2O <=> AMP + Phosphoenolpyruvate + Orthophosphate (R00199, EC 2.7.9.2). Catalysed by pyruvate, water dikinase: U737_08055.
  5,6,7,8-Tetrahydromethanopterin + Formaldehyde => 5,10-Methylenetetrahydromethanopterin. 5,6,7,8-Tetrahydromethanopterin + Formaldehyde <=> 5,10-Methylenetetrahydromethanopterin + H2O (R08058, EC 4.2.1.147). Catalysed by 5,6,7,8-tetrahydromethanopterin hydro-lyase: fae (U737_02620), fae (U737_05120), fae (U737_11025), fae (U737_14805).

Other genes on the map:
  moxJ (U737_12045): methanol oxidation system protein MoxJ [K16254]
  moxG (U737_12040): cytochrome c(L), periplasmic [K16255]
  U737_12010: nonribosomal peptide synthetase MxaA [K16256]
  U737_12005: VWA domain-containing protein [K16257]
  U737_12000: MxaK protein [K16258]
  U737_11995: VWA domain-containing protein [K16259]
  U737_12065: SRPBCC family protein [K16260]

Compounds on the reference map, across all species:
CO2; Pyruvate; Acetyl-CoA; Acetate; Oxaloacetate; Glycine; Glyoxylate; Formate; L-Serine; Formaldehyde; Phosphoenolpyruvate; L-Tyrosine; D-Fructose 6-phosphate; Tetrahydrofolate; Glycerone phosphate; D-Glyceraldehyde 3-phosphate; Methanol; 5,10-Methylenetetrahydrofolate; (S)-Malate; Hydroxypyruvate; Glycerone; 3-Phospho-D-glycerate; D-Ribulose 5-phosphate; Methylamine; Acetyl phosphate; D-Xylulose 5-phosphate; CO; D-Glycerate; 2-Oxoadipate; D-Fructose 1,6-bisphosphate; Tyramine; Dimethylamine; Trimethylamine; Sulfoacetaldehyde; 2-Phospho-D-glycerate; Methanofuran; Coenzyme F420; Formylmethanofuran; O-Phospho-L-serine; S-Formylglutathione; N-Methyl-L-glutamate; Reduced coenzyme F420; Trimethylamine N-oxide; 5,6,7,8-Tetrahydromethanopterin; 5-Formyl-5,6,7,8-tetrahydromethanopterin; Methane; 3-Phosphonooxypyruvate; Coenzyme M; 2-(Methylthio)ethanesulfonate; 5,10-Methenyltetrahydromethanopterin; L-Malyl-CoA; 5,10-Methylenetetrahydromethanopterin; 5-Methyl-5,6,7,8-tetrahydromethanopterin; Coenzyme B; 5-Amino-6-(1-D-ribitylamino)uracil; Coenzyme M 7-mercaptoheptanoylthreonine-phosphate heterodisulfide; 3-Sulfopyruvate; D-arabino-Hex-3-ulose 6-phosphate; (2R)-O-Phospho-3-sulfolactate; (2R)-3-Sulfolactate; S-(Hydroxymethyl)glutathione; (R)-(Homo)2-citrate; 2-Oxopimelate; 2-Oxosuberate; 7-Oxoheptanoic acid; 7-Mercaptoheptanoic acid; 7-Mercaptoheptanoylthreonine; (-)-threo-Iso(homo)2-citrate; (R)-(Homo)3-citrate; (-)-threo-Iso(homo)3-citrate; 5-Methyl-H4SPT; Tetrahydrosarcinapterin; Coenzyme F420-3; Coenzyme F420-1; Coenzyme F420-0; 7,8-Didemethyl-8-hydroxy-5-deazariboflavin; (2S)-Lactyl-2-diphospho-5'-guanosine; (2S)-2-Phospholactate; cis-(Homo)2-aconitate; cis-(Homo)3-aconitate; gamma-Glutamyltyramine; (5-Formylfuran-3-yl)methyl phosphate; [5-(Aminomethyl)furan-3-yl]methyl phosphate; [5-(Aminomethyl)furan-3-yl]methyl diphosphate; (4-{4-[2-(gamma-L-Glutamylamino)ethyl]phenoxymethyl}furan-2-yl)methanamine; 5-Amino-5-(4-hydroxybenzyl)-6-(D-ribitylimino)-5,6-dihydrouracil; Dehydro coenzyme F420-0; Enolpyruvoyl-2-diphospho-5'-guanosine

Modules complete in this genome:
  Serine biosynthesis, glycerate-3P => serine (M00020)
  Methane oxidation, methanotroph, methane => formaldehyde (M00174)

Related pathways:
  Glycolysis / Gluconeogenesis; Pentose phosphate pathway; Glycine, serine and threonine metabolism; Lysine biosynthesis; Glyoxylate and dicarboxylate metabolism; Other carbon fixation pathways; Riboflavin metabolism; Folate biosynthesis; Nitrogen metabolism; Sulfur metabolism
